Polycomb repressive complex - Cryptococcus neoformans var. grubii H99
KEGG pathway cng03083
Organism: Cryptococcus neoformans var. grubii H99 (Eukaryotes > Fungi > Basidiomycetes > Tremellomycetes)
Projected from a reference pathway through KEGG orthologs, so not all of it need apply to this organism.
Only part of this genome's gene assignments is listed here.
Class: Genetic Information Processing > Chromosome

[Genes]
- CNAG_05096: histone deacetylase 1/2 [K06067; EC 3.5.1.98]
